Organism: Halovulum dunhuangense. Proteins placed by automatic annotation (unreviewed entries).

Sub-pathway: 1-deoxy-D-xylulose 5-phosphate from D-glyceraldehyde 3-phosphate and pyruvate
Step 1 of 1: 1-deoxy-D-xylulose-5-phosphate synthase (EC 2.2.1.7). Genes: dxs (HMH01_02515, A0A849KUL5)
  D-glyceraldehyde 3-phosphate + pyruvate + H(+) = 1-deoxy-D-xylulose 5-phosphate + CO2 [RHEA:12605]

Pathway: 1-deoxy-D-xylulose 5-phosphate biosynthesis (metabolic intermediate biosynthesis) in Halovulum dunhuangense.
